DTDP-L-rhamnose biosynthesis in Sulfuritortus calidifontis

Class: Carbohydrate biosynthesis. Proteins placed by automatic annotation (unreviewed entries).

Member: dTDP-4-dehydrorhamnose 3,5-epimerase (EC 5.1.3.13). Genes: EDC61_10312 (A0A4R3JYS5)
  dTDP-4-dehydro-6-deoxy-alpha-D-glucose = dTDP-4-dehydro-beta-L-rhamnose [RHEA:16969]
Member: dTDP-4-dehydrorhamnose reductase (EC 1.1.1.133). Genes: EDC61_10311 (A0A4R3JWY3)
  dTDP-beta-L-rhamnose + NADP(+) = dTDP-4-dehydro-beta-L-rhamnose + NADPH + H(+) [RHEA:21796]
